# Oxidative phosphorylation - Staphylococcus chromogenes
KEGG pathway schr00190
Organism: Staphylococcus chromogenes (Prokaryotes > Bacteria > Bacilli > Staphylococcus)
Projected from a reference pathway through KEGG orthologs, so not all of it need apply to this organism.
Class: Metabolism > Energy metabolism

## Reactions
* Succinate + Quinone => Fumarate + Hydroquinone. Quinone + Succinate <=> Hydroquinone + Fumarate (R02164, EC 1.3.5.1). Catalysed by succinate dehydrogenase flavoprotein subunit: DWB92_08100; succinate dehydrogenase iron-sulfur subunit: DWB92_08095; succinate dehydrogenase cytochrome b subunit: DWB92_08105.

## Other genes on the map
* DWB92_09335: NAD(P)/FAD-dependent oxidoreductase [K03885; EC 1.6.5.9]
* qoxD (DWB92_08505): cytochrome aa3 quinol oxidase subunit IV [K02829; EC 7.1.1.5]
* qoxC (DWB92_08500): cytochrome aa3 quinol oxidase subunit III [K02828; EC 7.1.1.5]
* qoxB (DWB92_08495): cytochrome aa3 quinol oxidase subunit I [K02827; EC 7.1.1.5]
* qoxA (DWB92_08490): cytochrome aa3 quinol oxidase subunit II [K02826; EC 7.1.1.5]
* DWB92_08365: cytochrome d ubiquinol oxidase subunit II [K00426; EC 7.1.1.7]
* atpD (DWB92_03580): F0F1 ATP synthase subunit beta [K02112; EC 7.1.2.2, 7.2.2.1]
* DWB92_03575: F0F1 ATP synthase subunit gamma [K02115]
* DWB92_03565: F0F1 ATP synthase subunit delta [K02113]
* DWB92_03585: F0F1 ATP synthase subunit epsilon [K02114]
* DWB92_03550: F0F1 ATP synthase subunit A [K02108]
* DWB92_03560: F0F1 ATP synthase subunit B [K02109]
* DWB92_03555: F0F1 ATP synthase subunit C [K02110]
* DWB92_04155: manganese-dependent inorganic pyrophosphatase [K15986; EC 3.6.1.1]
* DWB92_04655: RNA degradosome polyphosphate kinase [K00937; EC 2.7.4.1]

## Modules complete in this genome
* Cytochrome aa3-600 menaquinol oxidase (M00416)
